Folate biosynthesis in Candidatus Ureaplasma intestinipullorum
Subsystem of SRR22360838_bin.6 (ParkinsonLab/Chicken_microbiome), a genome-scale metabolic model of Candidatus Ureaplasma intestinipullorum. It holds 5 reactions.
The model file names no subsystems; reactions are grouped by the subsystem or pathway that their identifiers have in BiGG, VMH, KEGG or MetaCyc, so a group may be only a fragment of its pathway.

1. 7,8-dihydropteroate:L-glutamate ligase (ADP-forming), EC 6.3.2.12
   ATP + L-Glutamate + Dihydropteroate => Phosphate + H+ + ADP + Dihydrofolate  (cytosol)

2. Dihydroneopterin monophosphate dephosphorylase, EC 3.6.1.-
   Phosphate + Dihydroneopterin <=> H2O + Dihydroneopterin phosphate  (cytosol)

3. Dihydroneopterin triphosphate pyrophosphatase, EC 3.6.1.-, 3.6.1.67
   H2O + 7,8-Dihydroneopterin 3'-triphosphate => PPi + H+ + Dihydroneopterin phosphate  (cytosol)

4. PABB
   NH3 + Chorismate <=> H2O + ADC  (cytosol)

5. 4-amino-4-deoxychorismate pyruvate-lyase, EC 4.1.3.38
   ADC => H+ + Pyruvate + ABEE  (cytosol)